Protein homeostasis > ubiquitin-proteasome system > ubiquitin-fold protein conjugation > Cullin-based ubiquitylation complexes > CUL4-DDB1 E3 ubiquitin ligase complexes > substrate adaptor activities > COP1-SPA substrate adaptor subcomplex > regulator component SPA
Oryza sativa ssp. indica, MapMan bin assignment (PLAZA 5.0)

Identifier: 19.2.2.8.3.4.4.2
Parent bin: Protein homeostasis > ubiquitin-proteasome system > ubiquitin-fold protein conjugation > Cullin-based ubiquitylation complexes > CUL4-DDB1 E3 ubiquitin ligase complexes > substrate adaptor activities > COP1-SPA substrate adaptor subcomplex

Genes assigned to this bin (2):
- OsR498G0101926500.01
- OsR498G0511371600.01
